Organism: Juglans regia

Inferred computationally, by protein orthology, from the curated rice pathway; names of forms and residue numbers follow that pathway's proteins.

Steps, following the curated links (steps without a link are placed after those that make their inputs):

1. Carotene 7,8-desaturase
O2 + hydrogen donor + neurosporene -> hydrogen acceptor + trans-lycopene + H2O
Compartment: plastid stroma
Catalysed by: LOC109009708, 9,9'-di-cis-zeta-carotene desaturase activity (EC 1.3.5.6)
Where:
  trans-lycopene = lycopene
Next: step 2

2. trans-lycopene->gamma-carotene
trans-lycopene -> gamma-carotene
Compartment: plastid stroma
Catalysed by: LOC108988394
Next: step 3

3. gamma-carotene->beta-carotene
gamma-carotene -> beta-carotene
Compartment: plastid stroma
Catalysed by: LOC108988394

4. zeaxanthin+NAD(P)H+H++O2->antheraxanthin+NAD(P)++H2O
zeaxanthin + NAD(P)H + O2 + H+ -> antheraxanthin + NAD(P)+ + H2O
Compartment: plastid stroma
Where:
  NAD(P)H = any of NADH, NADPH
  NAD(P)+ = any of NAD+, NADP+
Next: step 5

5. antheraxanthin+NAD(P)H+H++O2->violaxanthin+NAD(P)++H2O
antheraxanthin + NAD(P)H + O2 + H+ -> violaxanthin + NAD(P)+ + H2O
Compartment: plastid stroma
Catalysed by: LOC109009082, zeaxanthin epoxidase activity (EC 1.14.15.21)
Where:
  violaxanthin = all-trans-violaxanthin
Next: step 6

6. violaxanthin+L-ascorbate->antheraxanthin+L-dehydro-ascorbate+H2O
violaxanthin + L-ascorbate -> antheraxanthin + L-dehydro-ascorbate + H2O
Compartment: plastid stroma
Catalysed by: LOC108980810 [cytosol], violaxanthin de-epoxidase activity (EC 1.23.5.1)
Next: step 5

7. Geranylgeranyl-diphosphate geranylgeranyltransferase
2 geranylgeranyl diphosphate -> prephytoene diphosphate + PPi
Compartment: plastid stroma
Catalysed by: LOC108988182, 15-cis-phytoene synthase activity
Where:
  geranylgeranyl diphosphate = 2-trans,6-trans,10-trans-geranylgeranyl diphosphate
  prephytoene diphosphate = (1R,2R,3R)-prephytoene diphosphate
Next: step 8

8. prephytoene diphosphate->phytoene+diphosphate
prephytoene diphosphate -> phytoene + PPi
Compartment: plastid stroma
Catalysed by: LOC108988182, 15-cis-phytoene synthase activity
Where:
  phytoene = all-trans-phytoene

9. delta-carotene->alpha-carotene
delta-carotene -> alpha-carotene
Compartment: plastid stroma
Catalysed by: LOC108988394

10. zeinoxanthin+NADPH+O2->lutein+NADP++H2O
zeinoxanthin + O2 + NADPH -> lutein + H2O + NADP+
Compartment: plastid stroma
Catalysed by: Homologues of epsilon hydroxylase (LOC_OS10G39930.1)
Where:
  Homologues of epsilon hydroxylase (LOC_OS10G39930.1) = any of Jr03_00570, LOC108985270

Members (7): Jr03_00570, LOC108980810, LOC108985270, LOC108988182, LOC108988394, LOC109009082, LOC109009708

These steps make up the pathway: Carotenoid biosynthesis
Plant Reactome R-JRE-1119449; GO: carotenoid biosynthetic process (GO:0016117)

Parent pathway: Secondary metabolism